Carbohydrate-active enzymes of one genome, by CAZy family (locus or protein name [GenBank protein]).
Glycoside Hydrolases (GH) in 39 proteins; GlycosylTransferases (GT) in 42 proteins; Polysaccharide Lyases (PL) in 3 proteins; Carbohydrate Esterases (CE) in 8 proteins; Auxiliary Activitys (AA) in 1 proteins; Carbohydrate-Binding Modules (CBM) in 16 proteins

GH1 (3): KS07_05975 [AIW37038.1]; KS07_09580 [AIW37716.1]; KS07_18085 [AIW39287.1]
GH3 (1): KS07_00970 [AIW36137.1]
GH4 (3): KS07_13760 [AIW38505.1]; KS07_04020 [AIW36697.1]; KS07_18015 [AIW39273.1]
GH5+CBM3 (1): KS07_08965 [AIW37597.1]
GH11 (1): KS07_17015 [AIW39092.1]
GH13 (3): KS07_14325 [AIW38584.1]; KS07_01450 [AIW36222.1]; KS07_03810 [AIW36656.1]
GH13+CBM26 (1): KS07_01540 [AIW36239.1]
GH16 (1): KS07_18235 [AIW39317.1]
GH23 (2): KS07_09340 [AIW37669.1]; KS07_05705 [AIW36991.1]
GH26 (1): KS07_18100 [AIW39290.1]
GH30 (2): KS07_08985 [AIW37601.1]; KS07_09575 [AIW37715.1]
GH32 (3): KS07_17775 [AIW39232.1]; KS07_16040 [AIW38907.1]; KS07_18910 [AIW39437.1]
GH43 (2): KS07_18315 [AIW39331.1]; KS07_13075 [AIW38379.1]
GH43+CBM6 (1): KS07_08990 [AIW37602.1]
GH43+CBM91 (1): KS07_08605 [AIW37534.1]
GH46 (1): KS07_15010 [AIW38713.1]
GH51 (2): KS07_12925 [AIW38352.1]; KS07_13030 [AIW38371.1]
GH53 (1): KS07_05945 [AIW37033.1]
GH68 (1): KS07_18905 [AIW39436.1]
GH73 (3): KS07_16585 [AIW39012.1]; KS07_14220 [AIW38567.1]; KS07_10000 [AIW37797.1]
GH126 (1): KS07_02130 [AIW36353.1]
GH171 (1): KS07_00965 [AIW36136.1]
GHnc (1): KS07_04035 [AIW36700.1]
GT1 (3): KS07_09485 [AIW37697.1]; KS07_06040 [AIW37049.1]; KS07_02800 [AIW36473.1]
GT2 (15): KS07_16565 [AIW39008.1]; KS07_09705 [AIW37741.1]; KS07_15925 [AIW38886.1]; KS07_17745 [AIW39633.1]; KS07_17715 [AIW39224.1]; KS07_16485 [AIW38992.1]; KS07_04185 [AIW36729.1]; KS07_02145 [AIW36356.1]; KS07_06395 [AIW37114.1]; KS07_15940 [AIW38889.1]; KS07_03575 [AIW36613.1]; KS07_15915 [AIW38884.1]; KS07_06265 [AIW37089.1]; KS07_03610 [AIW36620.1]; KS07_16610 [AIW39626.1]
GT4 (8): KS07_18850 [AIW39427.1]; KS07_10380 [AIW37870.1]; KS07_16480 [AIW38991.1]; KS07_09955 [AIW37788.1]; KS07_15945 [AIW38890.1]; KS07_18835 [AIW39424.1]; KS07_16505 [AIW38996.1]; KS07_15935 [AIW38888.1]
GT8 (1): KS07_17960 [AIW39263.1]
GT26 (1): KS07_16575 [AIW39010.1]
GT28 (2): KS07_09840 [AIW37767.1]; KS07_07435 [AIW37311.1]
GT51 (4): KS07_17455 [AIW39173.1]; KS07_10310 [AIW37857.1]; KS07_05050 [AIW36873.1]; KS07_14445 [AIW39606.1]
GT119 (4): KS07_17810 [AIW39238.1]; KS07_07430 [AIW37310.1]; KS07_16965 [AIW39083.1]; KS07_07250 [AIW37276.1]
GT122 (1): KS07_15930 [AIW38887.1]
GTnc (3): KS07_03570 [AIW36612.1]; KS07_03580 [AIW36614.1]; KS07_17685 [AIW39218.1]
PL1 (2): KS07_18290 [AIW39326.1]; KS07_03660 [AIW36629.1]
PL9 (1): KS07_16330 [AIW38963.1]
CE4 (5): KS07_08185 [AIW37455.1]; KS07_12090 [AIW38197.1]; KS07_04815 [AIW36828.1]; KS07_00890 [AIW36126.1]; KS07_03920 [AIW36678.1]
CE7 (1): KS07_01610 [AIW36253.1]
CE9 (1): KS07_16235 [AIW38944.1]
CE14 (1): KS07_10385 [AIW37871.1]
AA10 (1): KS07_08700 [AIW37547.1]
CBM50 (6): KS07_12720 [AIW38316.1]; KS07_06130 [AIW37064.1]; KS07_06825 [AIW37195.1]; KS07_12580 [AIW38289.1]; KS07_06225 [AIW37081.1]; KS07_10655 [AIW37923.1]
CBM50+CBM50 (2): KS07_09370 [AIW37674.1]; KS07_04710 [AIW36809.1]
CBM50+CBM50+CBM50+CBM50 (1): KS07_09480 [AIW37696.1]
CBM50+CBM50+CBM50+CBM50+CBM50 (1): KS07_04685 [AIW36804.1]
CBM50+CBM50+GH18 (2): KS07_06445 [AIW37124.1]; KS07_00115 [AIW35987.1]

This is Bacillus subtilis ATCC 19217.